Glycerophospholipid metabolism in Amycolatopsis vancoresmycina DSM 44592

Class: Membrane lipid metabolism. Proteins placed by automatic annotation (unreviewed entries).

Member: glycerol-3-phosphate dehydrogenase [NAD(P)(+)] (EC 1.1.1.94); glycerol-3-phosphate dehydrogenase (NAD(+)) (EC 1.1.1.8). Genes: gpsA (H480_38350, R1HHW4)
  sn-glycerol 3-phosphate + NAD(+) = dihydroxyacetone phosphate + NADH + H(+) [RHEA:11092]
  sn-glycerol 3-phosphate + NADP(+) = dihydroxyacetone phosphate + NADPH + H(+) [RHEA:11096]
